# Primary bile acid biosynthesis - Nipponia nippon (crested ibis)
KEGG pathway nni00120
Organism: Nipponia nippon (crested ibis) (Eukaryotes > Animals > Birds > other Neoaves)
Projected from a reference pathway through KEGG orthologs, so not all of it need apply to this organism.
Class: Metabolism > Lipid metabolism

[Bile acid biosynthesis, cholesterol => cholate/chenodeoxycholate (module M00104, partly present)]
(1) Cholesterol => 7alpha-Hydroxycholesterol. Cholesterol + Oxygen + [Reduced NADPH---hemoprotein reductase] <=> 7alpha-Hydroxycholesterol + [Oxidized NADPH---hemoprotein reductase] + H2O (R01463, EC 1.14.14.23). Catalysed by cholesterol 7alpha-monooxygenase: CYP7A1 (104019742).
(2) 7alpha-Hydroxycholesterol => 7alpha-Hydroxycholest-4-en-3-one. 7alpha-Hydroxycholesterol + NAD+ <=> 7alpha-Hydroxycholest-4-en-3-one + NADH + H+ (R04263, EC 1.1.1.181). Catalysed by cholest-5-ene-3beta,7alpha-diol 3beta-dehydrogenase: HSD3B7 (104016146).
(3) 7alpha-Hydroxycholest-4-en-3-one => 4-Cholesten-7alpha,12alpha-diol-3-one. 7alpha-Hydroxycholest-4-en-3-one + [Reduced NADPH---hemoprotein reductase] + Oxygen <=> 4-Cholesten-7alpha,12alpha-diol-3-one + [Oxidized NADPH---hemoprotein reductase] + H2O (R04826, EC 1.14.14.139). Catalysed by sterol 12-alpha-hydroxylase: CYP8B1 (104021734).
(4) 4-Cholesten-7alpha,12alpha-diol-3-one => 7alpha,12alpha-Dihydroxy-5beta-cholestan-3-one. 7alpha,12alpha-Dihydroxy-5beta-cholestan-3-one + NADP+ <=> 4-Cholesten-7alpha,12alpha-diol-3-one + NADPH + H+ (R04823, EC 1.3.1.3). Catalysed by 3-oxo-5-beta-steroid 4-dehydrogenase: AKR1D1 (104012395).
(5) 7alpha,12alpha-Dihydroxy-5beta-cholestan-3-one => 3alpha,7alpha,12alpha-Trihydroxy-5beta-cholestane. Reaction R04824 or R04825. No gene is listed for this step.
(6) 3alpha,7alpha,12alpha-Trihydroxy-5beta-cholestane => 3alpha,7alpha,12alpha,26-Tetrahydroxy-5beta-cholestane. 3alpha,7alpha,12alpha-Trihydroxy-5beta-cholestane + Oxygen + 2 H+ + 2 Reduced adrenal ferredoxin <=> 3alpha,7alpha,12alpha,26-Tetrahydroxy-5beta-cholestane + H2O + 2 Oxidized adrenal ferredoxin (R04807, EC 1.14.15.15). Catalysed by cholestanetriol 26-monooxygenase: CYP27A1 (104010100).
(7) 3alpha,7alpha,12alpha,26-Tetrahydroxy-5beta-cholestane <=> 3alpha,7alpha,12alpha-Trihydroxy-5beta-cholestan-26-al (R08759, EC 1.14.15.15). Catalysed by cholestanetriol 26-monooxygenase: CYP27A1.
(8) 3alpha,7alpha,12alpha-Trihydroxy-5beta-cholestan-26-al => 3alpha,7alpha,12alpha-Trihydroxy-5beta-cholestanoate. 3alpha,7alpha,12alpha-Trihydroxy-5beta-cholestan-26-al + Oxygen + 2 H+ + 2 Reduced adrenal ferredoxin <=> 3alpha,7alpha,12alpha-Trihydroxy-5beta-cholestanoate + H2O + 2 Oxidized adrenal ferredoxin (R08761, EC 1.14.15.15). Catalysed by cholestanetriol 26-monooxygenase: CYP27A1.
(9) 3alpha,7alpha,12alpha-Trihydroxy-5beta-cholestanoate => (25R)-3alpha,7alpha,12alpha-Trihydroxy-5beta-cholestan-26-oyl-CoA. Reaction R08733. No gene is listed for this step.
(10) (25R)-3alpha,7alpha,12alpha-Trihydroxy-5beta-cholestan-26-oyl-CoA <=> (25S)-3alpha,7alpha,12alpha-Trihydroxy-5beta-cholestan-26-oyl-CoA (R08734, EC 5.1.99.4). Catalysed by alpha-methylacyl-CoA racemase: AMACR (104015327).
(11) (25S)-3alpha,7alpha,12alpha-Trihydroxy-5beta-cholestan-26-oyl-CoA => (24E)-3alpha,7alpha,12alpha-Trihydroxy-5beta-cholest-24-enoyl-CoA. (25S)-3alpha,7alpha,12alpha-Trihydroxy-5beta-cholestan-26-oyl-CoA + Acceptor <=> (24E)-3alpha,7alpha,12alpha-Trihydroxy-5beta-cholest-24-enoyl-CoA + Reduced acceptor (R08735, EC 1.17.99.3). Catalysed by 3alpha,7alpha,12alpha-trihydroxy-5beta-cholestanoyl-CoA 24-hydroxylase: ACOX2 (104016906).
(12) (24E)-3alpha,7alpha,12alpha-Trihydroxy-5beta-cholest-24-enoyl-CoA => (24R,25R)-3alpha,7alpha,12alpha,24-Tetrahydroxy-5beta-cholestanoyl-CoA. (24R,25R)-3alpha,7alpha,12alpha,24-Tetrahydroxy-5beta-cholestanoyl-CoA <=> (24E)-3alpha,7alpha,12alpha-Trihydroxy-5beta-cholest-24-enoyl-CoA + H2O (R04813, EC 4.2.1.107). Catalysed by (3R)-3-hydroxyacyl-CoA dehydrogenase / 3a,7a,12a-trihydroxy-5b-cholest-24-enoyl-CoA hydratase / enoyl-CoA hydratase 2: HSD17B4 (104014571).
(13) (24R,25R)-3alpha,7alpha,12alpha,24-Tetrahydroxy-5beta-cholestanoyl-CoA => 3alpha,7alpha,12alpha-Trihydroxy-5beta-24-oxocholestanoyl-CoA. (24R,25R)-3alpha,7alpha,12alpha,24-Tetrahydroxy-5beta-cholestanoyl-CoA + NAD+ <=> 3alpha,7alpha,12alpha-Trihydroxy-5beta-24-oxocholestanoyl-CoA + NADH + H+ (R04812, EC 1.1.1.-). Catalysed by (3R)-3-hydroxyacyl-CoA dehydrogenase / 3a,7a,12a-trihydroxy-5b-cholest-24-enoyl-CoA hydratase / enoyl-CoA hydratase 2: HSD17B4.
(14) 3alpha,7alpha,12alpha-Trihydroxy-5beta-24-oxocholestanoyl-CoA => Choloyl-CoA. Reaction R03719. No gene is listed for this step.
(15) Choloyl-CoA => Cholic acid. Choloyl-CoA + H2O <=> Cholic acid + CoA (R07296, EC 3.1.2.27). Catalysed by bile acid-CoA:amino acid N-acyltransferase: BAAT (104008979); acyl-CoA thioesterase 8: ACOT8 (104018336).
(16) From the product of step 2: 7alpha-Hydroxycholest-4-en-3-one => 7alpha-Hydroxy-5beta-cholestan-3-one. 7alpha-Hydroxy-5beta-cholestan-3-one + NADP+ <=> 7alpha-Hydroxycholest-4-en-3-one + NADPH + H+ (R04817, EC 1.3.1.3). Catalysed by 3-oxo-5-beta-steroid 4-dehydrogenase: AKR1D1.
(17) 7alpha-Hydroxy-5beta-cholestan-3-one => 3alpha,7alpha-Dihydroxy-5beta-cholestane. Reaction R04818 or R04819. No gene is listed for this step.
(18) 3alpha,7alpha-Dihydroxy-5beta-cholestane => 3alpha,7alpha,26-Trihydroxy-5beta-cholestane. 3alpha,7alpha-Dihydroxy-5beta-cholestane + Oxygen + 2 H+ + 2 Reduced adrenal ferredoxin <=> 3alpha,7alpha,26-Trihydroxy-5beta-cholestane + H2O + 2 Oxidized adrenal ferredoxin (R04806, EC 1.14.15.15). Catalysed by cholestanetriol 26-monooxygenase: CYP27A1.
(19) 3alpha,7alpha,26-Trihydroxy-5beta-cholestane <=> 3alpha,7alpha-Dihydroxy-5beta-cholestan-26-al (R08758, EC 1.14.15.15). Catalysed by cholestanetriol 26-monooxygenase: CYP27A1.
(20) 3alpha,7alpha-Dihydroxy-5beta-cholestan-26-al => 3alpha,7alpha-Dihydroxy-5beta-cholestanate. 3alpha,7alpha-Dihydroxy-5beta-cholestan-26-al + Oxygen + 2 H+ + 2 Reduced adrenal ferredoxin <=> 3alpha,7alpha-Dihydroxy-5beta-cholestanate + H2O + 2 Oxidized adrenal ferredoxin (R08760, EC 1.14.15.15). Catalysed by cholestanetriol 26-monooxygenase: CYP27A1.
(21) 3alpha,7alpha-Dihydroxy-5beta-cholestanate => (25R)-3alpha,7alpha-Dihydroxy-5beta-cholestanoyl-CoA. Reaction R08738. No gene is listed for this step.
(22) (25R)-3alpha,7alpha-Dihydroxy-5beta-cholestanoyl-CoA <=> (25S)-3alpha,7alpha-Dihydroxy-5beta-cholestanoyl-CoA (R08739, EC 5.1.99.4). Catalysed by alpha-methylacyl-CoA racemase: AMACR.
(23) (25S)-3alpha,7alpha-Dihydroxy-5beta-cholestanoyl-CoA => (24E)-3alpha,7alpha-Dihydroxy-5beta-cholest-24-enoyl-CoA. (25S)-3alpha,7alpha-Dihydroxy-5beta-cholestanoyl-CoA + Acceptor <=> (24E)-3alpha,7alpha-Dihydroxy-5beta-cholest-24-enoyl-CoA + Reduced acceptor (R08740, EC 1.17.99.3). Catalysed by 3alpha,7alpha,12alpha-trihydroxy-5beta-cholestanoyl-CoA 24-hydroxylase: ACOX2.
(24) (24E)-3alpha,7alpha-Dihydroxy-5beta-cholest-24-enoyl-CoA => (24R,25R)-3alpha,7alpha,24-Trihydroxy-5beta-cholestanoyl-CoA. (24E)-3alpha,7alpha-Dihydroxy-5beta-cholest-24-enoyl-CoA + H2O <=> (24R,25R)-3alpha,7alpha,24-Trihydroxy-5beta-cholestanoyl-CoA (R04809, EC 4.2.1.107). Catalysed by (3R)-3-hydroxyacyl-CoA dehydrogenase / 3a,7a,12a-trihydroxy-5b-cholest-24-enoyl-CoA hydratase / enoyl-CoA hydratase 2: HSD17B4.
(25) (24R,25R)-3alpha,7alpha,24-Trihydroxy-5beta-cholestanoyl-CoA => 3alpha,7alpha-Dihydroxy-5beta-24-oxocholestanoyl-CoA. (24R,25R)-3alpha,7alpha,24-Trihydroxy-5beta-cholestanoyl-CoA + NAD+ <=> 3alpha,7alpha-Dihydroxy-5beta-24-oxocholestanoyl-CoA + NADH + H+ (R04810, EC 1.1.1.-). Catalysed by (3R)-3-hydroxyacyl-CoA dehydrogenase / 3a,7a,12a-trihydroxy-5b-cholest-24-enoyl-CoA hydratase / enoyl-CoA hydratase 2: HSD17B4.
(26) 3alpha,7alpha-Dihydroxy-5beta-24-oxocholestanoyl-CoA => Chenodeoxycholoyl-CoA. Reaction R04811. No gene is listed for this step.
(27) Chenodeoxycholoyl-CoA => Chenodeoxycholate. Chenodeoxycholate + CoA <=> Chenodeoxycholoyl-CoA + H2O (R03974, EC 3.1.2.27). Catalysed by bile acid-CoA:amino acid N-acyltransferase: BAAT; acyl-CoA thioesterase 8: ACOT8.

[Conjugated bile acid biosynthesis, cholate => taurocholate/glycocholate (module M00106, partly present)]
(1) Cholic acid => Choloyl-CoA. Reaction R02794. No gene is listed for this step.
(2) Choloyl-CoA => Taurocholate. Choloyl-CoA + Taurine <=> CoA + Taurocholate (R03720, EC 2.3.1.65). Catalysed by bile acid-CoA:amino acid N-acyltransferase: BAAT.
(3) From the product of step 1: Choloyl-CoA => Glycocholate. Choloyl-CoA + Glycine <=> CoA + Glycocholate (R03718, EC 2.3.1.65). Catalysed by bile acid-CoA:amino acid N-acyltransferase: BAAT.

[Further reactions]
* Cholesterol => Cerebrosterol. Cholesterol + [Reduced NADPH---hemoprotein reductase] + Oxygen <=> Cerebrosterol + [Oxidized NADPH---hemoprotein reductase] + H2O (R07207, EC 1.14.14.25). Catalysed by cholesterol 24-hydroxylase: CYP46A1 (104014834).
* Cerebrosterol => (24S)-Cholest-5-ene-3beta,7alpha,24-triol. Cerebrosterol + [Reduced NADPH---hemoprotein reductase] + Oxygen <=> (24S)-Cholest-5-ene-3beta,7alpha,24-triol + [Oxidized NADPH---hemoprotein reductase] + H2O (R07208, EC 1.14.14.26). Catalysed by 24-hydroxycholesterol 7alpha-hydroxylase: CYP39A1 (104014664).
* (24S)-Cholest-5-ene-3beta,7alpha,24-triol => 7alpha,24-Dihydroxy-4-cholesten-3-one. (24S)-Cholest-5-ene-3beta,7alpha,24-triol + NAD+ <=> 7alpha,24-Dihydroxy-4-cholesten-3-one + NADH + H+ (R08721, EC 1.1.1.181). Catalysed by cholest-5-ene-3beta,7alpha-diol 3beta-dehydrogenase: HSD3B7.
* Cholesterol => 25-Hydroxycholesterol. Cholesterol + Reduced acceptor + Oxygen <=> 25-Hydroxycholesterol + Acceptor + H2O (R07218, EC 1.14.99.38). Catalysed by cholesterol 25-hydroxylase: CH25H (104013120).
* 25-Hydroxycholesterol => Cholest-5-ene-3beta,7alpha,25-triol. 25-Hydroxycholesterol + [Reduced NADPH---hemoprotein reductase] + Oxygen <=> Cholest-5-ene-3beta,7alpha,25-triol + [Oxidized NADPH---hemoprotein reductase] + H2O (R07209, EC 1.14.14.29). Catalysed by 25/26-hydroxycholesterol 7alpha-hydroxylase: CYP7B1 (104009623).
* Cholest-5-ene-3beta,7alpha,25-triol => 7alpha,25-Dihydroxy-4-cholesten-3-one. Cholest-5-ene-3beta,7alpha,25-triol + NAD+ <=> 7alpha,25-Dihydroxy-4-cholesten-3-one + NADH + H+ (R08723, EC 1.1.1.181). Catalysed by cholest-5-ene-3beta,7alpha-diol 3beta-dehydrogenase: HSD3B7.
* Cholesterol => Cholest-5-ene-3beta,26-diol. Cholesterol + Oxygen + 2 H+ + 2 Reduced adrenal ferredoxin <=> Cholest-5-ene-3beta,26-diol + H2O + 2 Oxidized adrenal ferredoxin (R08505, EC 1.14.15.15). Catalysed by cholestanetriol 26-monooxygenase: CYP27A1.
* Cholest-5-ene-3beta,26-diol => 7alpha,27-Dihydroxycholesterol. Cholest-5-ene-3beta,26-diol + [Reduced NADPH---hemoprotein reductase] + Oxygen <=> 7alpha,27-Dihydroxycholesterol + [Oxidized NADPH---hemoprotein reductase] + H2O (R07372, EC 1.14.14.23, 1.14.14.29). Catalysed by cholesterol 7alpha-monooxygenase: CYP7A1; 25/26-hydroxycholesterol 7alpha-hydroxylase: CYP7B1.
* 7alpha,27-Dihydroxycholesterol => 7alpha,26-Dihydroxy-4-cholesten-3-one. 7alpha,27-Dihydroxycholesterol + NAD+ <=> 7alpha,26-Dihydroxy-4-cholesten-3-one + NADH + H+ (R08724, EC 1.1.1.181). Catalysed by cholest-5-ene-3beta,7alpha-diol 3beta-dehydrogenase: HSD3B7.
* 3beta-Hydroxy-5-cholestenoate => 3beta,7alpha-Dihydroxy-5-cholestenoate. 3beta-Hydroxy-5-cholestenoate + Oxygen + NADPH + H+ <=> 3beta,7alpha-Dihydroxy-5-cholestenoate + NADP+ + H2O (R08727, EC 1.14.14.29). Catalysed by 25/26-hydroxycholesterol 7alpha-hydroxylase: CYP7B1.
* 3beta,7alpha-Dihydroxy-5-cholestenoate => 7alpha-Hydroxy-3-oxo-4-cholestenoate. 3beta,7alpha-Dihydroxy-5-cholestenoate + NAD+ <=> 7alpha-Hydroxy-3-oxo-4-cholestenoate + NADH + H+ (R08728, EC 1.1.1.181). Catalysed by cholest-5-ene-3beta,7alpha-diol 3beta-dehydrogenase: HSD3B7.
* 3alpha,7alpha-Dihydroxy-5beta-cholestane => 3alpha,7alpha,12alpha-Trihydroxy-5beta-cholestane. 3alpha,7alpha-Dihydroxy-5beta-cholestane + [Reduced NADPH---hemoprotein reductase] + Oxygen <=> 3alpha,7alpha,12alpha-Trihydroxy-5beta-cholestane + [Oxidized NADPH---hemoprotein reductase] + H2O (R07204, EC 1.14.14.139). Catalysed by sterol 12-alpha-hydroxylase: CYP8B1.
* Glycine + Chenodeoxycholoyl-CoA => Glycochenodeoxycholate. Chenodeoxycholoyl-CoA + Glycine <=> Glycochenodeoxycholate + CoA (R08744, EC 2.3.1.65). Catalysed by bile acid-CoA:amino acid N-acyltransferase: BAAT.
* Taurine + Chenodeoxycholoyl-CoA => Taurochenodeoxycholate. Chenodeoxycholoyl-CoA + Taurine <=> Taurochenodeoxycholate + CoA (R08745, EC 2.3.1.65). Catalysed by bile acid-CoA:amino acid N-acyltransferase: BAAT.
